EMBL GEMs Mycobacterium chlorophenolicum DSM 43826, a genome-scale metabolic model of Mycobacterium chlorophenolicum DSM 43826: subsystems with one or two reactions
The model file names no subsystems; reactions are grouped by the subsystem or pathway that their identifiers have in BiGG, VMH, KEGG or MetaCyc, so a group may be only a fragment of its pathway.

- ATP + 2 H+ + 2-Dehydro-D-gluconate → ADP + 6-Phospho-2-dehydro-D-gluconate in the cytosol. Dehydrogluconokinase (EC 2.7.1.13), encoded by WP_048472171.1.
- NADPH + 6-Phospho-2-dehydro-D-gluconate ⇌ 6-Phospho-D-gluconate + 2 H+ + NADP+ in the cytosol. Phosphogluconate 2 dehydrogenase (EC 1.1.1.43), encoded by WP_048470653.1.
Subsystem: Glycolysis

- CoA + 3-Oxoadipyl-CoA → Acetyl-CoA + Succinyl-CoA in the cytosol. 3-oxoadipyl-CoA thiolase (EC 2.3.1.174), encoded by WP_048470207.1 or WP_048471394.1 or WP_048473654.1.
Subsystem: Benzoate degradation

- 4-Aminobutanal + H2O + NADP+ → 4-Aminobutanoate + 2 H+ + NADPH in the cytosol. 4-Aminobutyraldehyde:NAD+ oxidoreductase (EC 1.2.1.3), encoded by WP_048471856.1.
Subsystem: Urea cycle and metabolism of amino groups

- N-Acetyl-D-glucosamine 6-phosphate ⇌ N-Acetyl-D-glucosamine 1-phosphate in the cytosol. Phosphoacetylglucosamine mutase (EC 5.4.2.3), encoded by WP_048471860.1.
Subsystem: Aminosugars metabolism

- AMP + Inorganic triphosphate ⇌ ADP + Diphosphate in the cytosol. Adenylate kinase (Inorganic triphosphate) (EC 2.7.4.3), encoded by WP_048419612.1.
- ATP + Ammonium + UTP → ADP + CTP + 2 H+ + Phosphate in the cytosol. CTP synthase  NH3 (EC 6.3.4.2), encoded by WP_048469365.1.
Subsystem: Nucleotide Metabolism

- Adenosine + GTP → AMP + GDP + H+ in the cytosol. Adenosine kinase, encoded by WP_048470792.1.
- Adenosine + DGTP → AMP + DGDP + H+ in the cytosol. Adenosine kinase, encoded by WP_048470792.1.
Subsystem: Purine synthesis

- Acetamide [extracellular space] ⇌ Acetamide [cytosol]. Acetamide transport, extracellular, no gene assigned.
Subsystem: Transport of unknown mechanism

- 5-amino-1-(5-phospho-D-ribosyl)imidazole + 2 H+ → 4-Amino-5-hydroxymethyl-2-methylpyrimidine + Glycolaldehyde + Phosphate in the cytosol. 4 amino 5 hydroxymethyl 2 methylpyrimidine synthetase, no gene assigned.
Subsystem: Thiamine metabolism

- 5-amino-1-(5-phospho-D-ribosyl)imidazole + H2O → 4-Amino-5-hydroxymethyl-2-methylpyrimidine + Glycolaldehyde + 0.5 O2 + Phosphate in the cytosol. 4 amino 5 hydroxymethyl 2 methylpyrimidine synthetase, no gene assigned.
Subsystem: Coenzymes and prosthetic groups

- 5-amino-1-(5-phospho-D-ribosyl)imidazole + CO2 ⇌ 5-amino-1-(5-phospho-D-ribosyl)imidazole-4-carboxylate + H+ in the cytosol. Phosphoribosylaminoimidazole carboxylase (EC 4.1.1.21), encoded by (WP_048471983.1 and WP_048471987.1) or (WP_048471983.1 and WP_048471997.1).
Subsystem: IMP Biosynthesis

- H+ + NADH + Propanal ⇌ NAD+ + 1-Propanol in the cytosol. Alcohol dehydrogenase Propanal (EC 1.1.1.202), encoded by WP_048468492.1.
- CoA + NAD+ + Propanal ⇌ H+ + NADH + Propanoyl-CoA in the cytosol. Methylmalonate-semialdehyde dehydrogenase (propanol) (EC 1.2.1.87), encoded by WP_048471813.1.
Subsystem: 1 2 Propanediol Catabolism

- 2-Demethylmenaquinone 8 + S-Adenosyl-L-methionine + H+ → S-Adenosyl-L-homocysteine + Menaquinol 8 in the cytosol. S-adenosylmethione:2-demthylmenaquinone methyltransferase (menaquinone 8), encoded by WP_048420647.1.
Subsystem: Ubiquinone Biosynthesis

- 199 H2O + Amylose (n=300 repeat units, alpha-1,4-glc) → 100 D-Glucose + 100 Maltose in the extracellular space. Amylose hydrolysis by alpha-1,4-amylase, encoded by WP_048473362.1.
Subsystem: Starch metabolism

- Beta-Alanine + Pyruvate ⇌ L-Alanine + Malonate semialdehyde in the cytosol. B alanine pyruvate aminotransferase (EC 2.6.1.18), no gene assigned.
Subsystem: beta-Alanine metabolism

- ATP [cytosol] + H2O [cytosol] + L-Arginine [extracellular space] → ADP [cytosol] + L-Arginine [cytosol] + H+ [cytosol] + Phosphate [cytosol]. L-arginine transport via ABC system (EC 3.6.3.21), encoded by WP_048473686.1 and WP_053082841.1 and WP_082169166.1.
Subsystem: ATP-driven transport

- Betaine aldehyde + H2O + NAD+ → Glycine betaine + 2 H+ + NADH in the cytosol. Betaine-aldehyde dehydrogenase (EC 1.2.1.8), encoded by WP_048470880.1 or WP_048471986.1 or WP_082169203.1.
- Glycine + H+ + Lipoylprotein → CO2 + S Aminomethyldihydrolipoylprotein in the cytosol. Glycine-cleavage complex (EC 1.4.4.2), encoded by WP_048469296.1.
Subsystem: Glycine, serine and threonine metabolism

- Betaine aldehyde + H2O + NADP+ → Glycine betaine + 2 H+ + NADPH in the cytosol. Betaine-aldehyde dehydrogenase (EC 1.2.1.8), encoded by WP_048470880.1 or WP_048471986.1 or WP_082169203.1.
- H2O + Choline sulfate → Choline + H+ + Sulfate in the cytosol. CHOLINE-SULFATASE-RXN (EC 3.1.6.6), encoded by WP_048471639.1.
Subsystem: Alternate Carbon and Nitrogen source, Amines and Polyamines Metabolism

- 2 H2O + Cellulose (n=6 repeating units) → 3 Cellobiose in the cytosol. Celluase, no gene assigned.
Subsystem: Cellulose Metabolism

- ATP [cytosol] + H2O [cytosol] + Choline sulfate [periplasm] → ADP [cytosol] + H+ [cytosol] + Phosphate [cytosol] + Choline sulfate [cytosol]. Choline sulfate ABC transporter, encoded by WP_048470904.1 and WP_048470905.1 and WP_048470907.1.
- ATP [cytosol] + H2O [cytosol] + Urea [periplasm] → ADP [cytosol] + H+ [cytosol] + Phosphate [cytosol] + Urea [cytosol]. Urea transport via ABC system (periplasm), encoded by WP_048420883.1 and WP_048421313.1 and WP_048469783.1 and WP_048469784.1 and WP_048469785.1.
Subsystem: Transport, ABC system

- CTP + H+ + H2O → Ammonium + UTP in the cytosol. DCTP deaminase (EC 3.5.4.13), encoded by WP_048470318.1.
Subsystem: Pyrimidine metabolism

- 2-Dehydro-3-deoxy-D-gluconate [extracellular space] + H+ [extracellular space] ⇌ 2-Dehydro-3-deoxy-D-gluconate [cytosol] + H+ [cytosol]. 2-dehydro-3-deoxy-D-gluconate transport via proton symport, reversible, no gene assigned.
- H+ [extracellular space] + D-Sorbitol [extracellular space] → H+ [cytosol] + D-Sorbitol [cytosol]. D sorbitol transport in via proton symport, no gene assigned.
Subsystem: Secondary transporters

- Dihydroneopterin → Glycolaldehyde + 2 Amino 4 hydroxy 6 hydroxymethyl 7 8 dihydropteridine in the cytosol. Dihydroneopterin aldolase, no gene assigned.
Subsystem: Folate biosynthesis

- (S)-Dihydroorotate + Menaquinone 6 ⇌ Orotate + Menaquinol 6 in the cytosol. DHORD3 (EC 1.3.3.1), encoded by WP_048470845.1.
Subsystem: UTP/CTP de novo Synthesis

- GTP + 3 H2O → Formate + 2 H+ + Diphosphate + 2 5 Diamino 6 hydroxy 4 5 phosphoribosylamino pyrimidine in the cytosol. GTP cyclohydrolase II, encoded by WP_048417990.1 or WP_048471045.1.
- H+ + H2O + 2 5 Diamino 6 hydroxy 4 5 phosphoribosylamino pyrimidine → 5-Amino-6-(5'-phosphoribosylamino)uracil + Ammonium in the cytosol. Diaminohydroxyphosphoribosylaminopyrimidine deaminase, encoded by WP_048469708.1.
Subsystem: Riboflavin metabolism

- Formate + NAD+ → CO2 + NADH in the cytosol. Formate dehydrogenase (EC 1.2.1.2), encoded by WP_048468506.1.
Subsystem: Methane metabolism

- CO2 + H+ + Ferredoxin (reduced form 4:2) → Formate + Ferredoxin (oxidized form 4:2) in the cytosol. Formate Dehydrogenase(Ferredoxin dependent), encoded by WP_048470971.1 or WP_082168817.1.
Subsystem: Wood Ljungadhl Pathway

- H+ + NADP+ + 2 Reduced ferredoxin ⇌ NADPH + 2 Oxidized ferredoxin in the cytosol. Ferredoxin---NADP+ reductase (EC 1.18.1.2), no gene assigned.
- H+ + NADPH + 0.5 O2 → H2O + NADP+ in the cytosol. Mehler reaction (EC 1.6.3.2), encoded by WP_048468655.1.
Subsystem: Photosynthesis

- NADP+ + Reduced ferredoxin ⇌ H+ + NADPH + Oxidized ferredoxin in the cytosol. FRDO (EC 1.18.1.2), encoded by WP_048468301.1 and WP_048468445.1.
Subsystem: Respiratory chain

- 5,6,7,8-Tetrahydrofolate + S Aminomethyldihydrolipoylprotein → 5,10-Methylenetetrahydrofolate + Ammonium + Dihydrolipolprotein in the cytosol. Glycine cleavage complex (EC 2.1.2.10), encoded by WP_048469998.1 or WP_048470787.1.
Subsystem: One carbon pool by folate

- 3 H2O + Beta-1,3/1,4-glucan (Barley, n=4, Glc beta1->3,4 Glc) → 4 D-Glucose in the cytosol. Glucan hydrolysis by beta-1,4- and beta-1,3 glucosidase, encoded by WP_048469475.1 or WP_082168878.1.
- 5 H2O + Beta-1,3/1,4-glucan (Barley, n=6, Glc beta1->3,4 Glc) → 6 D-Glucose in the cytosol. Glucan hydrolysis by beta-1,4- and beta-1,3 glucosidase, encoded by WP_048469475.1 or WP_082168878.1.
Subsystem: Glucan Metabolism

- 1124 H2O + Glycogen (n=1500 repeat units) (glc alpha 1,4/6 glc) → 750 D-Glucose + 375 Maltose in the extracellular space. Glycogen hydrolysis by samylases, encoded by WP_048473362.1.
Subsystem: Glycogen Metabolism

- 2 Reduced glutathione + Hydrogen peroxide → Oxidized glutathione + 2 H2O in the cytosol. Glutathione peridoxase (EC 1.11.1.9), encoded by WP_048473994.1.
Subsystem: Glutathione metabolism

- Hydroxymethylglutaryl CoA → Acetoacetate + Acetyl-CoA in the cytosol. Hydroxymethylglutaryl-CoA lyase (EC 4.1.3.4), encoded by WP_048472786.1.
Subsystem: Terpenoid backbone biosynthesis

- Potassium [cytosol] + H+ [extracellular space] → H+ [cytosol] + Potassium [extracellular space]. Potassium transport out via proton antiport, encoded by WP_048470464.1 or WP_048470465.1 or WP_048470466.1.
- Nitrite [cytosol] → Nitrite [extracellular space]. Nitrite transport, extracellular, encoded by WP_082168900.1.
Subsystem: Channel-type facilitator

- H2O + Laminaribiose → 2 D-Glucose in the cytosol. Laminaribiase, encoded by WP_048469475.1.
- 14 H2O + Laminarin (n=30 repeat units, beta -1,3 glc) → 15 Laminaribiose in the extracellular space. Laminarinase (extracellular), encoded by WP_082168878.1.
Subsystem: Laminarine Metabolism

- D-Glucose 6-phosphate → 1D-myo-Inositol 1-phosphate in the cytosol. Myo Inositol 1 phosphate synthase (EC 5.5.1.4), encoded by WP_048472487.1.
Subsystem: Inositol phosphate metabolism

- CoA + Malonate semialdehyde + NAD+ → Acetyl-CoA + CO2 + NADH in the cytosol. Methylmalonate-semialdehyde dehydrogenase (malonic semialdehyde) (EC 1.2.1.27), encoded by WP_048471813.1 or WP_082169091.1.
Subsystem: Inositol Metabolism

- NAD+ + D-Mannitol → D-Fructose + H+ + NADH in the cytosol. Mannitol dehydrogenase (fructose) (EC 1.1.1.67), encoded by WP_048470031.1.
- NAD+ + D-Mannitol ⇌ H+ + D-Mannose + NADH in the cytosol. Mannitol dehydrogenase (EC 1.1.1.255), encoded by WP_048470031.1.
Subsystem: Mannitol Metabolism

- Maltoheptaose → Maltooligosyltrehalose in the cytosol. MOTS, encoded by WP_048469646.1.
- H2O + Maltooligosyltrehalose → Maltopentaose + Trehalose in the cytosol. MOTH, encoded by WP_048470227.1.
Subsystem: Sugar Metabolism

- ATP + Deamino-NAD+ + L-Glutamine + H2O → AMP + L-Glutamate + H+ + NAD+ + Diphosphate in the cytosol. Nicotinate-mononucleotide adenylyltransferase (EC 6.3.5.1), encoded by WP_048468316.1.
- H2O + NMN → Phosphate + N Ribosylnicotinamide C11H15N2O5 in the cytosol. Nicotinamide ribonucleotide phosphohydrolase (EC 3.1.3.5), no gene assigned.
Subsystem: NAD Metabolism

- H+ + Nicotinate + 5-Phospho-alpha-D-ribose 1-diphosphate → Nicotinate D-ribonucleotide + Diphosphate in the cytosol. NAPRTase (EC 2.4.2.11), encoded by WP_048473359.1.
Subsystem: Nicotinate and nicotinamide metabolism

- ATP + IDP → ADP + ITP in the cytosol. Nucleoside diphosphate kinase  ATPIDP (EC 2.7.4.6), encoded by WP_048468309.1.
Subsystem: Purine metabolism

- H+ + Ammonia ⇌ Ammonium in the cytosol. Ammomnium proton dissociation, spontaneous (no gene).
Subsystem: Other

- ATP + H2O → ADP + H+ + Phosphate in the cytosol. Nucleoside-triphosphatase (ATP) (EC 3.6.4.9), encoded by WP_048470356.1 or WP_048470470.1 or WP_048470737.1.
- ATP + H2O → ADP + H+ + Phosphate in the cytosol. ATP maintenance requirement (EC 3.6.1.15, 3.6.1.3, 3.6.1.5), spontaneous (no gene).
Subsystem: Biomass and maintenance functions

- H+ + Oxalate → CO2 + Formate in the cytosol. Oxalate decarboxylase (EC 4.1.1.2), encoded by WP_048468768.1 or WP_048468895.1.
Subsystem: Photorespiration/Glyoxylate Degredation

- Phenylacetic acid [extracellular space] ⇌ Phenylacetic acid [periplasm]. Phenylacetic acid transport via outer membrane porin, encoded by WP_048471961.1.
Subsystem: Aromatic Acid Breakdown

- H+ + Pyruvate + Lipoamide → CO2 + S-Acetyldihydrolipoamide in the cytosol. Pyruvate dehydrogenase (lipoamide) (EC 1.2.4.1), encoded by WP_048470516.1 or WP_048473931.1 or (WP_048473200.1 and WP_048473201.1).
- CoA + S-Acetyldihydrolipoamide ⇌ Acetyl-CoA + Dihydrolipoamide in the cytosol. Pyruvate dehydrogenase (dihydrolipoamide) reversible (EC 2.3.1.12), encoded by WP_048473199.1.
Subsystem: Gluconeogenesis

- ATP + Diphosphate → ADP + Inorganic triphosphate in the cytosol. Polyphosphate kinase, encoded by WP_048418103.1 or WP_048470523.1.
- ATP + Phosphate → ADP + Diphosphate in the cytosol. Polyphosphate kinase, encoded by WP_048470523.1.
Subsystem: Respiration

- D-4'-Phosphopantothenate + ATP + L-Cysteine → N-((R)-4-Phosphopantothenoyl)-L-cysteine + AMP + H+ + Diphosphate in the cytosol. 4'-Phosphopantothenate:L-cysteine ligase (EC 6.3.2.5), encoded by WP_048417832.1.
Subsystem: CoA Biosynthesis

- O2 + Pyridoxine → Hydrogen peroxide + Pyridoxal in the cytosol. Pyridoxine oxidase (EC 1.4.3.5), encoded by WP_048473898.1.
Subsystem: Vitamin B6 metabolism

- 2 Hydrogen peroxide + Pyridoxamine → 2 H2O + Ammonium + 0.5 O2 + Pyridoxal in the cytosol. Pyridoxal oxidase (EC 1.4.3.5), encoded by WP_048473898.1.
Subsystem: Pyridoxine Metabolism

- ATP + H+ + Sulfate → Adenosine 5'-phosphosulfate + Diphosphate in the cytosol. Sulfate adenylyltransferase (EC 2.7.7.4), encoded by WP_048473454.1 and WP_048474081.1.
Subsystem: Nucleotides

- Isochorismate + Succinic semialdehyde → 2-Succinyl-6-hydroxy-2,4-cyclohexadiene-1-carboxylate + Pyruvate in the cytosol. SHCHCS, encoded by WP_048470618.1.
- Fe2+ + Sirohydrochlorin 2 → 2 H+ + Siroheme in the cytosol. SHCHF2, encoded by WP_048469987.1.
Subsystem: Cofactor Metabolism

- H+ + NADPH + Succinyl-CoA ⇌ CoA + NADP+ + Succinic semialdehyde in the cytosol. Succinyl-coA reductase (NADPH) (EC 1.2.1.76), encoded by WP_048419953.1.
Subsystem: Oxidoreduction of electron transfer metabolites

- DTDP-L-rhamnose + NADP+ ⇌ DTDP-4-dehydro-6-deoxy-L-mannose + H+ + NADPH in the cytosol. DTDP-4-dehydrorhamnose reductase (EC 1.1.1.133), encoded by WP_048471970.1.
Subsystem: Lipopolysaccharide biosynthesis

- Hydrogen peroxide + Reduced thioredoxin → 2 H2O + Oxidized thioredoxin in the cytosol. Hydrogen peroxide reductase (thioredoxin) (EC 1.11.1.16), encoded by WP_048473994.1 or (WP_048471200.1 and WP_048473221.1) or (WP_048472506.1 and WP_048473221.1).
Subsystem: Cofactor and Prosthetic Group Metabolism

- 2-Oxoglutarate + L-Tryptophan ⇌ L-Glutamate + Indolepyruvate in the cytosol. Tryptophan transaminase (EC 2.6.1.27), encoded by WP_048470146.1 or WP_048471761.1.
Subsystem: Tryptophan metabolism

- 2 H+ + H2O + Urea → CO2 + 2 Ammonium in the cytosol. Urease (EC 3.5.1.5), encoded by WP_048421251.1 and WP_048469257.1 and WP_048469258.1.
Subsystem: UREA CYCLE

- 2 H2O + Xylotriose ⇌ 3 D-Xylose in the cytosol. Exo-xylosidase, encoded by WP_048469475.1.
- H2O + Xylobiose ⇌ 2 D-Xylose in the cytosol. Exo-xylosidase, encoded by WP_048469475.1.
Subsystem: Xylan Metabolism